Organism: Sclerurus mexicanus. Proteins placed by automatic annotation (unreviewed entries).

Sub-pathway: L-serine from 3-phospho-D-glycerate
Step 1 of 3: phosphoglycerate dehydrogenase (EC 1.1.1.95). Genes: Phgdh (SCLMEX_R10502, A0A7K8W908)
  (2R)-3-phosphoglycerate + NAD(+) = 3-phosphooxypyruvate + NADH + H(+) [RHEA:12641]
Step 2 of 3: phosphoserine transaminase (EC 2.6.1.52). Genes: Psat1 (SCLMEX_R08809, A0A7K8VY01)
  O-phospho-L-serine + 2-oxoglutarate = 3-phosphooxypyruvate + L-glutamate [RHEA:14329]
Step 3 of 3: phosphoserine phosphatase (EC 3.1.3.3). Genes: Psph (SCLMEX_R05643, A0A7K8WJR8)
  O-phospho-D-serine + H2O = D-serine + phosphate [RHEA:24873]
  O-phospho-L-serine + H2O = L-serine + phosphate [RHEA:21208]

Pathway: L-serine biosynthesis (amino-acid biosynthesis) in Sclerurus mexicanus.
